A KEGG organism pathway
Organism: Pseudomonas piscis (Prokaryotes > Bacteria > other Gammaproteobacteria > Pseudomonas)
Projected from a reference pathway through KEGG orthologs, so not all of it need apply to this organism.

Genes
* rpsA (QL104_22355): 30S ribosomal protein S1 [K02945]
* rpsB (QL104_05845): 30S ribosomal protein S2 [K02967]
* rpsC (QL104_28250): 30S ribosomal protein S3 [K02982]
* rpsD (QL104_28160): 30S ribosomal protein S4 [K02986]
* rpsE (QL104_28195): 30S ribosomal protein S5 [K02988]
* rpsF (QL104_02890): 30S ribosomal protein S6 [K02990]
* rpsG (QL104_28300): 30S ribosomal protein S7 [K02992]
* rpsH (QL104_28210): 30S ribosomal protein S8 [K02994]
* rpsI (QL104_25995): 30S ribosomal protein S9 [K02996]
* rpsJ (QL104_28285): 30S ribosomal protein S10 [K02946]
* rpsK (QL104_28165): 30S ribosomal protein S11 [K02948]
* rpsL (QL104_28305): 30S ribosomal protein S12 [K02950]
* rpsM (QL104_28170): 30S ribosomal protein S13 [K02952]
* rpsN (QL104_28215): 30S ribosomal protein S14 [K02954]
* rpsO (QL104_04240): 30S ribosomal protein S15 [K02956]
* rpsP (QL104_05450): 30S ribosomal protein S16 [K02959]
* rpsQ (QL104_28235): 30S ribosomal protein S17 [K02961]
* rpsR (QL104_02895): 30S ribosomal protein S18 [K02963]
* rpsS (QL104_28260): 30S ribosomal protein S19 [K02965]
* rpsT (QL104_27095): 30S ribosomal protein S20 [K02968]
* rpsU (QL104_28655): 30S ribosomal protein S21 [K02970]
* rplA (QL104_28330): 50S ribosomal protein L1 [K02863]
* rplB (QL104_28265): 50S ribosomal protein L2 [K02886]
* rplC (QL104_28280): 50S ribosomal protein L3 [K02906]
* rplD (QL104_28275): 50S ribosomal protein L4 [K02926]
* rplE (QL104_28220): 50S ribosomal protein L5 [K02931]
* rplF (QL104_28205): 50S ribosomal protein L6 [K02933]
* rplL (QL104_28320): 50S ribosomal protein L7/L12 [K02935]
* rplI (QL104_02905): 50S ribosomal protein L9 [K02939]
* rplJ (QL104_28325): 50S ribosomal protein L10 [K02864]
* rplK (QL104_28335): 50S ribosomal protein L11 [K02867]
* rplM (QL104_26000): 50S ribosomal protein L13 [K02871]
* rplN (QL104_28230): 50S ribosomal protein L14 [K02874]
* rplO (QL104_28185): 50S ribosomal protein L15 [K02876]
* rplP (QL104_28245): 50S ribosomal protein L16 [K02878]
* rplQ (QL104_28150): 50S ribosomal protein L17 [K02879]
* rplR (QL104_28200): 50S ribosomal protein L18 [K02881]
* rplS (QL104_05465): 50S ribosomal protein L19 [K02884]
* rplT (QL104_11110): 50S ribosomal protein L20 [K02887]
* rplU (QL104_27120): 50S ribosomal protein L21 [K02888]
* rplV (QL104_28255): 50S ribosomal protein L22 [K02890]
* rplW (QL104_28270): 50S ribosomal protein L23 [K02892]
* rplX (QL104_28225): 50S ribosomal protein L24 [K02895]
* QL104_26340: 50S ribosomal protein L25/general stress protein Ctc [K02897]
* rpmA (QL104_27115): 50S ribosomal protein L27 [K02899]
* rpmB (QL104_30610): 50S ribosomal protein L28 [K02902]
* rpmC (QL104_28240): 50S ribosomal protein L29 [K02904]
* rpmD (QL104_28190): 50S ribosomal protein L30 [K02907]
* QL104_25005: type B 50S ribosomal protein L31 [K02909]
* rpmE (QL104_02250): 50S ribosomal protein L31 [K02909]
* rpmF (QL104_09415): 50S ribosomal protein L32 [K02911]
* rpmG (QL104_30605): 50S ribosomal protein L33 [K02913]
* rpmH (QL104_31545): 50S ribosomal protein L34 [K02914]
* rpmI (QL104_11105): 50S ribosomal protein L35 [K02916]
* rpmJ (QL104_28175): 50S ribosomal protein L36 [K02919]

Name of this pathway: Ribosome - Pseudomonas piscis
KEGG pathway ppii03010
Class: Genetic Information Processing > Translation
